Cell wall organisation > sporopollenin
Panicum hallii, MapMan bin assignment (PLAZA 5.0)

Identifier: 21.8
Parent bin: Cell wall organisation
Child terms with annotated genes: Cell wall organisation > sporopollenin > biosynthesis (11); Cell wall organisation > sporopollenin > export (1); Cell wall organisation > sporopollenin > exine wall formation (3)

Cell wall organisation > sporopollenin > biosynthesis (11):
- Pahal.2G106100
- Pahal.2G285000
- Pahal.2G316600
- Pahal.5G458200
- Pahal.6G024800
- Pahal.6G264600
- Pahal.7G095300
- Pahal.7G185900
- Pahal.9G215400
- Pahal.9G590200
- Pahal.9G591500

Cell wall organisation > sporopollenin > export (1):
Pahal.9G531700

Cell wall organisation > sporopollenin > exine wall formation (3):
Pahal.3G133800, Pahal.6G043500, Pahal.9G026600
